Organism: Mycoplasma phocoenae. Proteins placed by automatic annotation (unreviewed entries).

Sub-pathway: D-glyceraldehyde 3-phosphate and acetaldehyde from 2-deoxy-alpha-D-ribose 1-phosphate
Step 2 of 2: deoxyribose-phosphate aldolase (EC 4.1.2.4). Genes: deoC (HGG69_01575, A0A858U8D0)
  2-deoxy-D-ribose 5-phosphate = D-glyceraldehyde 3-phosphate + acetaldehyde [RHEA:12821]

Pathway: 2-deoxy-D-ribose 1-phosphate degradation (carbohydrate degradation) in Mycoplasma phocoenae.
